Amino sugar and nucleotide sugar metabolism - Paraburkholderia caribensis
KEGG pathway bcai00520
Organism: Paraburkholderia caribensis (Prokaryotes > Bacteria > Betaproteobacteria > Paraburkholderia)
Derived from the reference map by orthology, which does not show that the pathway is active here.
Class: Metabolism > Glycan biosynthesis and metabolism

## UDP-MurNAc biosynthesis, Fru-6P => UDP-MurNAc (module M00995, complete in this genome)
1. D-Fructose 6-phosphate => D-Glucosamine 6-phosphate. L-Glutamine + D-Fructose 6-phosphate <=> L-Glutamate + D-Glucosamine 6-phosphate (R00768, EC 2.6.1.16). Catalysed by glutamine---fructose-6-phosphate transaminase (isomerizing): K788_0007190, K788_0004045, K788_0004577.
2. D-Glucosamine 6-phosphate <=> alpha-D-Glucosamine 1-phosphate. alpha-D-Glucosamine 1-phosphate <=> D-Glucosamine 6-phosphate (R02060, EC 5.4.2.10). Catalysed by phosphoglucosamine mutase: K788_0005597.
3. alpha-D-Glucosamine 1-phosphate => N-Acetyl-alpha-D-glucosamine 1-phosphate. Acetyl-CoA + alpha-D-Glucosamine 1-phosphate <=> CoA + N-Acetyl-alpha-D-glucosamine 1-phosphate (R05332, EC 2.3.1.157). Catalysed by bifunctional UDP-N-acetylglucosamine pyrophosphorylase / glucosamine-1-phosphate N-acetyltransferase: K788_0007189.
4. N-Acetyl-alpha-D-glucosamine 1-phosphate => UDP-N-acetyl-alpha-D-glucosamine. UTP + N-Acetyl-alpha-D-glucosamine 1-phosphate <=> Diphosphate + UDP-N-acetyl-alpha-D-glucosamine (R00416, EC 2.7.7.23). Catalysed by bifunctional UDP-N-acetylglucosamine pyrophosphorylase / glucosamine-1-phosphate N-acetyltransferase: K788_0007189.
5. UDP-N-acetyl-alpha-D-glucosamine => UDP-N-acetyl-3-(1-carboxyvinyl)-D-glucosamine. Phosphoenolpyruvate + UDP-N-acetyl-alpha-D-glucosamine <=> UDP-N-acetyl-3-(1-carboxyvinyl)-D-glucosamine + Orthophosphate (R00660, EC 2.5.1.7). Catalysed by UDP-N-acetylglucosamine 1-carboxyvinyltransferase: K788_0002601.
6. UDP-N-acetyl-3-(1-carboxyvinyl)-D-glucosamine => UDP-N-acetylmuramate. UDP-N-acetylmuramate + NAD+ <=> UDP-N-acetyl-3-(1-carboxyvinyl)-D-glucosamine + NADH + H+ (R03191, EC 1.3.1.98). Catalysed by UDP-N-acetylmuramate dehydrogenase: K788_0005959. Alternatively: UDP-N-acetylmuramate + NADP+ <=> UDP-N-acetyl-3-(1-carboxyvinyl)-D-glucosamine + NADPH + H+ (R03192, EC 1.3.1.98). Catalysed by UDP-N-acetylmuramate dehydrogenase: K788_0005959.

## UDP-Glc biosynthesis, Glc => UDP-Glc (module M00549, complete in this genome)
1. alpha-D-Glucose => alpha-D-Glucose 6-phosphate. ATP + alpha-D-Glucose <=> ADP + alpha-D-Glucose 6-phosphate (R01786, EC 2.7.1.2). Catalysed by glucokinase: K788_0008483. Alternatively: Polyphosphate + alpha-D-Glucose <=> Polyphosphate + alpha-D-Glucose 6-phosphate (R02189, EC 2.7.1.63). Catalysed by polyphosphate glucokinase: K788_0008420.
2. alpha-D-Glucose 6-phosphate <=> D-Glucose 1-phosphate. D-Glucose 1-phosphate <=> alpha-D-Glucose 6-phosphate (R00959, EC 5.4.2.2). Catalysed by phosphomannomutase / phosphoglucomutase: K788_0007857.
3. D-Glucose 1-phosphate <=> UDP-glucose. UTP + D-Glucose 1-phosphate <=> Diphosphate + UDP-glucose (R00289, EC 2.7.7.9). Catalysed by UTP--glucose-1-phosphate uridylyltransferase: K788_0004880, K788_0005665, K788_0004501.

## UDP-MurNAc biosynthesis, anhMurNAc => UDP-MurNAc (module M00996, complete in this genome)
1. 1,6-Anhydro-N-acetyl-beta-muramate => N-Acetylmuramic acid 6-phosphate. ATP + 1,6-Anhydro-N-acetyl-beta-muramate + H2O <=> ADP + N-Acetylmuramic acid 6-phosphate (R12755, EC 2.7.1.170). Catalysed by anhydro-N-acetylmuramic acid kinase: K788_0004792.
2. N-Acetylmuramic acid 6-phosphate => N-Acetylmuramate. N-Acetylmuramic acid 6-phosphate + H2O <=> N-Acetylmuramate + Orthophosphate (R11785, EC 3.1.3.105). Catalysed by N-acetyl-D-muramate 6-phosphate phosphatase: K788_0003371.
3. N-Acetylmuramate => N-Acetylmuramic acid alpha-1-phosphate. N-Acetylmuramate + ATP <=> N-Acetylmuramic acid alpha-1-phosphate + ADP (R11024, EC 2.7.1.221). Catalysed by N-acetylmuramate 1-kinase: K788_0006799.
4. N-Acetylmuramic acid alpha-1-phosphate => UDP-N-acetylmuramate. N-Acetylmuramic acid alpha-1-phosphate + UTP <=> UDP-N-acetylmuramate + Diphosphate (R11025, EC 2.7.7.99). Catalysed by N-acetyl-alpha-D-muramate 1-phosphate uridylyltransferase: K788_0006800.

## GDP-Man biosynthesis, Fru-6P => GDP-Man (module M01000, complete in this genome)
1. D-Fructose 6-phosphate <=> D-Mannose 6-phosphate. D-Mannose 6-phosphate <=> D-Fructose 6-phosphate (R00772, EC 5.3.1.8). Catalysed by mannose-1-phosphate guanylyltransferase / mannose-6-phosphate isomerase: K788_0004885, K788_0007852, K788_0005487, K788_0004479.
2. D-Mannose 6-phosphate <=> D-Mannose 1-phosphate (R01818, EC 5.4.2.8). Catalysed by phosphomannomutase / phosphoglucomutase: K788_0007857.
3. D-Mannose 1-phosphate <=> GDP-mannose. GTP + D-Mannose 1-phosphate <=> Diphosphate + GDP-mannose (R00885, EC 2.7.7.13). Catalysed by mannose-1-phosphate guanylyltransferase / mannose-6-phosphate isomerase: K788_0004885, K788_0007852, K788_0005487, K788_0004479.

## UDP-Xyl/L-Ara biosynthesis, UDP-Glc => UDP-Xyl => UDP-L-Ala (module M00997, partly present)
1. UDP-glucose => UDP-glucuronate. UDP-glucose + H2O + 2 NAD+ <=> UDP-glucuronate + 2 NADH + 2 H+ (R00286, EC 1.1.1.22). Catalysed by UDPglucose 6-dehydrogenase: K788_0002747, K788_00022710, K788_0003386.
2. UDP-glucuronate => UDP-D-xylose. UDP-glucuronate <=> UDP-D-xylose + CO2 (R01384, EC 4.1.1.35). Catalysed by UDP-glucuronate decarboxylase: K788_0004712, K788_0003660.
3. UDP-D-xylose <=> UDP-L-arabinose. Reaction R01473. No gene is listed for this step.

## Further reactions
* N-Acetyl-D-glucosamine => N-Acetyl-D-glucosamine 6-phosphate. ATP + N-Acetyl-D-glucosamine <=> ADP + N-Acetyl-D-glucosamine 6-phosphate (R01201, EC 2.7.1.59). Catalysed by N-acetylglucosamine kinase: K788_0000455.
* UDP-glucose <=> UDP-alpha-D-galactose (R00291, EC 5.1.3.2). Catalysed by UDP-glucose 4-epimerase: K788_0007853, K788_0006068.
* N-Acetyl-D-glucosamine 6-phosphate => D-Glucosamine 6-phosphate. N-Acetyl-D-glucosamine 6-phosphate + H2O <=> D-Glucosamine 6-phosphate + Acetate (R02059, EC 3.5.1.25). Catalysed by N-acetylglucosamine-6-phosphate deacetylase: K788_0004046.
* N-Acetyl-D-glucosamine => N-Acetyl-D-glucosamine 6-phosphate. Protein N(pi)-phospho-L-histidine + N-Acetyl-D-glucosamine <=> Protein histidine + N-Acetyl-D-glucosamine 6-phosphate (R05199, EC 2.7.1.193). Catalysed by N-acetylglucosamine PTS system EIICBA or EIICB component: K788_0004043.
* N-Acetyl-D-glucosamine => N-Acetyl-alpha-D-glucosamine 1-phosphate. N-Acetyl-D-glucosamine + ATP <=> N-Acetyl-alpha-D-glucosamine 1-phosphate + ADP (R08968, EC 2.7.1.162, 2.7.1.-). Catalysed by N-acetylmuramate 1-kinase: K788_0006799.
* D-Glucosamine => D-Glucosamine 6-phosphate. ATP + D-Glucosamine <=> ADP + D-Glucosamine 6-phosphate (R01961, EC 2.7.1.8). Catalysed by glucosamine kinase: K788_0003672.
* Chitobiose => N-Acetyl-D-glucosamine. Chitobiose + H2O <=> 2 N-Acetyl-D-glucosamine (R00022, EC 3.2.1.52). Catalysed by beta-N-acetylhexosaminidase: K788_0005561.
* alpha-D-Glucose 6-phosphate <=> beta-D-Fructose 6-phosphate (R02740, EC 5.3.1.9). Catalysed by glucose-6-phosphate isomerase: K788_0004437.
* alpha-D-Glucose 6-phosphate <=> D-Fructose 6-phosphate (R13199, EC 5.3.1.9). Catalysed by glucose-6-phosphate isomerase: K788_0004437.
* D-Glucose 1-phosphate <=> ADP-glucose. ATP + D-Glucose 1-phosphate <=> Diphosphate + ADP-glucose (R00948, EC 2.7.7.27). Catalysed by glucose-1-phosphate adenylyltransferase: K788_0002326.
* D-Mannose => D-Mannose 6-phosphate. Protein N(pi)-phospho-L-histidine + D-Mannose <=> Protein histidine + D-Mannose 6-phosphate (R02630, EC 2.7.1.191). Catalysed by mannose PTS system EIIA component: K788_0004082.
* GDP-L-fucose <=> GDP-4-dehydro-6-deoxy-D-mannose. GDP-L-fucose + NADP+ <=> GDP-4-dehydro-6-deoxy-D-mannose + NADPH + H+ (R05692, EC 1.1.1.271). Catalysed by GDP-L-fucose synthase: K788_0004890.
* D-Fructose => D-Fructose 6-phosphate. ATP + D-Fructose <=> ADP + D-Fructose 6-phosphate (R00760, EC 2.7.1.4). Catalysed by fructokinase: K788_0004179.
* D-Glucose => alpha-D-Glucose 6-phosphate. Protein N(pi)-phospho-L-histidine + D-Glucose <=> Protein histidine + alpha-D-Glucose 6-phosphate (R02738, EC 2.7.1.199). Catalysed by glucose PTS system EIICB or EIICBA component: K788_0008538.

## Other genes on the map
* K788_0002574: Polymyxin resistance protein ArnC, glycosyl transferase [K10012; EC 2.4.2.53]
* K788_0002572: Polymyxin resistance protein PmrJ, putative deacetylase [K13014; EC 3.5.1.-]
* K788_0004889: GDP-mannose 4,6-dehydratase [K01711; EC 4.2.1.47]
* K788_0004491: GDP-mannose 4,6 dehydratase [K01711; EC 4.2.1.47]
* K788_0007820: UDP-glucose 4-epimerase [K22252; EC 1.1.1.135]
* K788_0005863: CDP-6-deoxy-delta-3,4-glucoseen reductase-like protein [K00523; EC 1.17.1.1]

## Modules complete in this genome
* UDP-Glc biosynthesis, Glc => UDP-Glc (M00549)
* UDP-GlcNAc biosynthesis, prokaryotes, Fru-6P => UDP-GlcNAc (M00909)
* UDP-MurNAc biosynthesis, Fru-6P => UDP-MurNAc (M00995)
* UDP-MurNAc biosynthesis, anhMurNAc => UDP-MurNAc (M00996)
* GDP-Man biosynthesis, Fru-6P => GDP-Man (M01000)
